Glycolysis / Gluconeogenesis - Brevundimonas intermedia
KEGG pathway bir00010
Organism: Brevundimonas intermedia (Prokaryotes > Bacteria > Alphaproteobacteria > Brevundimonas)
Genes are placed on KEGG's reference pathway by orthology. The organism may not use every step.
Only part of this genome's gene assignments is listed here.
Class: Metabolism > Carbohydrate metabolism

Glycolysis is the process of converting glucose into pyruvate and generating small amounts of ATP (energy) and NADH (reducing power). It is a central pathway that produces important precursor metabolites: six-carbon compounds of glucose-6P and fructose-6P and three-carbon compounds of glycerone-P, glyceraldehyde-3P, glycerate-3P, phosphoenolpyruvate, and pyruvate. Acetyl-CoA, another important precursor metabolite, is produced by oxidative decarboxylation of pyruvate. When the enzyme genes of this pathway are examined in completely sequenced genomes, the reaction steps of three-carbon compounds from glycerone-P to pyruvate form a conserved core module, which is found in almost all organisms and which sometimes contains operon structures in bacterial genomes. Gluconeogenesis is a synthesis pathway of glucose from noncarbohydrate precursors. It is essentially a reversal of glycolysis with minor variations of alternative paths.

## Glycolysis, core module involving three-carbon compounds (module M00002, complete in this genome)
(1) Glycerone phosphate <=> D-Glyceraldehyde 3-phosphate. D-Glyceraldehyde 3-phosphate <=> Glycerone phosphate (R01015, EC 5.3.1.1). Catalysed by triosephosphate isomerase (TIM): tpiA (ACETKC_09665).
(2) D-Glyceraldehyde 3-phosphate <=> 3-Phospho-D-glyceroyl phosphate. D-Glyceraldehyde 3-phosphate + Orthophosphate + NAD+ <=> 3-Phospho-D-glyceroyl phosphate + NADH + H+ (R01061, EC 1.2.1.12). Catalysed by glyceraldehyde 3-phosphate dehydrogenase (phosphorylating): gap (ACETKC_03345).
(3) 3-Phospho-D-glyceroyl phosphate <=> 3-Phospho-D-glycerate. ATP + 3-Phospho-D-glycerate <=> ADP + 3-Phospho-D-glyceroyl phosphate (R01512, EC 2.7.2.3). Catalysed by phosphoglycerate kinase: pgk (ACETKC_03340).
(4) 3-Phospho-D-glycerate <=> 2-Phospho-D-glycerate. 2-Phospho-D-glycerate <=> 3-Phospho-D-glycerate (R01518, EC 5.4.2.11). Catalysed by 2,3-bisphosphoglycerate-dependent phosphoglycerate mutase: gpmA (ACETKC_14300).
(5) 2-Phospho-D-glycerate <=> Phosphoenolpyruvate. 2-Phospho-D-glycerate <=> Phosphoenolpyruvate + H2O (R00658, EC 4.2.1.11). Catalysed by enolase 1/2/3: eno (ACETKC_09470).
(6) Phosphoenolpyruvate => Pyruvate. ATP + Pyruvate <=> ADP + Phosphoenolpyruvate (R00200, EC 2.7.1.40). Catalysed by pyruvate kinase: pyk (ACETKC_04850).

## Glycolysis (Embden-Meyerhof pathway), glucose => pyruvate (module M00001, partly present)
(1) alpha-D-Glucose => alpha-D-Glucose 6-phosphate. ATP + alpha-D-Glucose <=> ADP + alpha-D-Glucose 6-phosphate (R01786, EC 2.7.1.2). Catalysed by glucokinase: glk (ACETKC_14915).
(2) alpha-D-Glucose 6-phosphate <=> D-Fructose 6-phosphate (R13199, EC 5.3.1.9). Catalysed by glucose-6-phosphate isomerase: pgi (ACETKC_17345).
(3) D-Fructose 6-phosphate => D-Fructose 1,6-bisphosphate. Reaction R00756 or R05805.
(4) D-Fructose 1,6-bisphosphate <=> Glycerone phosphate + D-Glyceraldehyde 3-phosphate (R01068, EC 4.1.2.13). Catalysed by fructose-bisphosphate aldolase, class II: fba (ACETKC_03335).
(5) Glycerone phosphate <=> D-Glyceraldehyde 3-phosphate. Reaction R01015 (tpiA), as in step 1 of module M00002.
(6) D-Glyceraldehyde 3-phosphate <=> 3-Phospho-D-glyceroyl phosphate. Reaction R01061 (gap), as in step 2 of module M00002.
(7) 3-Phospho-D-glyceroyl phosphate <=> 3-Phospho-D-glycerate. Reaction R01512 (pgk), as in step 3 of module M00002.
(8) 3-Phospho-D-glycerate <=> 2-Phospho-D-glycerate. Reaction R01518 (gpmA), as in step 4 of module M00002.
(9) 2-Phospho-D-glycerate <=> Phosphoenolpyruvate. Reaction R00658 (eno), as in step 5 of module M00002.
(10) Phosphoenolpyruvate => Pyruvate. Reaction R00200 (pyk), as in step 6 of module M00002.

## Further reactions
  Pyruvate + Thiamin diphosphate => 2-(alpha-Hydroxyethyl)thiamine diphosphate. Pyruvate + Thiamin diphosphate <=> 2-(alpha-Hydroxyethyl)thiamine diphosphate + CO2 (R00014, EC 1.2.4.1). Catalysed by pyruvate dehydrogenase E1 component subunit alpha: pdhA (ACETKC_09460).
  2-(alpha-Hydroxyethyl)thiamine diphosphate + Enzyme N6-(lipoyl)lysine <=> [Dihydrolipoyllysine-residue acetyltransferase] S-acetyldihydrolipoyllysine + Thiamin diphosphate (R03270, EC 1.2.4.1). Catalysed by pyruvate dehydrogenase E1 component subunit alpha: pdhA.
  Enzyme N6-(dihydrolipoyl)lysine <=> Enzyme N6-(lipoyl)lysine. Enzyme N6-(dihydrolipoyl)lysine + NAD+ <=> Enzyme N6-(lipoyl)lysine + NADH + H+ (R07618, EC 1.8.1.4). Catalysed by dihydrolipoyl dehydrogenase: lpdA (ACETKC_09435), lpdA (ACETKC_17005), lpdA (ACETKC_17375).
  alpha-D-Glucose <=> beta-D-Glucose (R01602, EC 5.1.3.3). Catalysed by aldose 1-epimerase: ACETKC_07060.
  beta-D-Glucose => beta-D-Glucose 6-phosphate. ATP + beta-D-Glucose <=> ADP + beta-D-Glucose 6-phosphate (R01600, EC 2.7.1.2). Catalysed by glucokinase: glk.
  alpha-D-Glucose 6-phosphate <=> beta-D-Glucose 6-phosphate (R02739, EC 5.3.1.9). Catalysed by glucose-6-phosphate isomerase: pgi.
  alpha-D-Glucose 6-phosphate <=> beta-D-Fructose 6-phosphate (R02740, EC 5.3.1.9). Catalysed by glucose-6-phosphate isomerase: pgi.
  Pyruvate <=> Phosphoenolpyruvate. ATP + Pyruvate + Orthophosphate <=> AMP + Phosphoenolpyruvate + Diphosphate (R00206, EC 2.7.9.1). Catalysed by pyruvate, orthophosphate dikinase: ppdK (ACETKC_04530).
  Acetate => Acetyl-CoA. ATP + Acetate + CoA <=> AMP + Diphosphate + Acetyl-CoA (R00235, EC 6.2.1.1). Catalysed by acetyl-CoA synthetase: acs (ACETKC_08170).
  Ethanol <=> Acetaldehyde. Ethanol + NAD+ <=> Acetaldehyde + NADH + H+ (R00754, EC 1.1.1.1). Catalysed by alcohol dehydrogenase, propanol-preferring: adhP (ACETKC_06705).
  D-Glucose 1-phosphate <=> alpha-D-Glucose 6-phosphate (R00959, EC 5.4.2.2). Catalysed by phosphoglucomutase: pgm (ACETKC_14065).

## Modules complete in this genome
  Glycolysis, core module involving three-carbon compounds (M00002)
